Organism: Salinispora tropica CNB-440, genome GCF_000016425.1 (Actinomycetota); 8 of 12 orthologous groups of one pathway present.

- AtpA, FoF1-type ATP synthase, alpha subunit (COG0056; EC 7.1.2.2): STROP_RS18260 (WP_012014838.1, 550 aa)
  ATP + H2O + 4 H(+)(in) = ADP + phosphate + 5 H(+)(out)
- AtpD, FoF1-type ATP synthase, beta subunit (COG0055; EC 7.1.2.2): STROP_RS18250 (WP_026275121.1, 485 aa)
  ATP + H2O + 4 H(+)(in) = ADP + phosphate + 5 H(+)(out)
- AtpG, FoF1-type ATP synthase, gamma subunit (COG0224; EC 7.1.2.2): STROP_RS18255 (WP_012014837.1, 309 aa)
  ATP + H2O + 4 H(+)(in) = ADP + phosphate + 5 H(+)(out)
- AtpH, FoF1-type ATP synthase, delta subunit (COG0712; EC 7.1.2.2): STROP_RS18265 (WP_012014839.1, 274 aa)
  ATP + H2O + 4 H(+)(in) = ADP + phosphate + 5 H(+)(out)
- AtpC, FoF1-type ATP synthase, epsilon subunit (COG0355; EC 7.1.2.2): STROP_RS18240 (WP_012014834.1, 94 aa)
  ATP + H2O + 4 H(+)(in) = ADP + phosphate + 5 H(+)(out)
- AtpB, FoF1-type ATP synthase, membrane subunit a (COG0356; EC 7.1.2.2): STROP_RS18280 (WP_018830611.1, 273 aa)
  ATP + H2O + 4 H(+)(in) = ADP + phosphate + 5 H(+)(out)
- AtpF, FoF1-type ATP synthase, membrane subunit b or b' (COG0711; EC 7.1.2.2): STROP_RS18270 (WP_012014840.1, 175 aa)
  ATP + H2O + 4 H(+)(in) = ADP + phosphate + 5 H(+)(out)
- AtpE, FoF1-type ATP synthase, membrane subunit c/Archaeal/vacuolar-type H+-ATPase, subunit K (COG0636; EC 7.1.2.2): STROP_RS18275 (WP_012014841.1, 74 aa)
  ATP + H2O + 4 H(+)(in) = ADP + phosphate + 5 H(+)(out)
Not found in this genome: AtpI (COG3312), AtpZ (COG5336), Atp1 (COG5756), AtpR (COG5757)

Pathway or system: FoF1-type ATP synthase.
